Cysteine biosynthesis in Paraliobacillus zengyii X-1125

Genome GCF_003268595.1 (Bacilli); 7 of 8 orthologous groups present.

- MET3, Sulfate adenylyltransferase small subunit (COG2046; EC 2.7.7.4): DM447_RS14910 (WP_112181981.1, 383 aa), DM447_RS15835 (WP_112182157.1, 382 aa)
  sulfate + ATP + H(+) = adenosine 5'-phosphosulfate + diphosphate
- CysC, Adenylylsulfate kinase (COG0529; EC 2.7.1.25): DM447_RS14905 (WP_112181980.1, 200 aa), DM447_RS15825 (WP_112182155.1, 202 aa)
  adenosine 5'-phosphosulfate + ATP = 3'-phosphoadenylyl sulfate + ADP + H(+)
- CysH, Phosphoadenylyl sulfate (PAPS) reductase (COG0175; EC 1.8.4.8): DM447_RS14925 (WP_112181984.1, 241 aa)
  [thioredoxin]-disulfide + sulfite + adenosine 3',5'-bisphosphate + 2 H(+) = [thioredoxin]-dithiol + 3'-phosphoadenylyl sulfate
- CysJ, Sulfite reductase alpha subunit (flavoprotein) (COG0369; EC 1.8.1.2): DM447_RS14920 (WP_112181983.1, 605 aa)
  hydrogen sulfide + 3 NADP(+) + 3 H2O = sulfite + 3 NADPH + 4 H(+)
- CysI, Sulfite reductase beta subunit (hemoprotein) (COG0155; EC 1.8.1.2): DM447_RS14915 (WP_112181982.1, 570 aa)
  hydrogen sulfide + 3 NADP(+) + 3 H2O = sulfite + 3 NADPH + 4 H(+)
- CysE, Serine acetyltransferase (COG1045; EC 2.3.1.30): DM447_RS00740 (WP_112179234.1, 222 aa), DM447_RS01735 (WP_112179544.1, 233 aa)
  L-serine + acetyl-CoA = O-acetyl-L-serine + CoA
- CysK, Cysteine synthase (COG0031; EC 2.5.1.47): DM447_RS00565 (WP_112179206.1, 308 aa), DM447_RS09715 (WP_112181038.1, 306 aa)
  O-acetyl-L-serine + hydrogen sulfide = L-cysteine + acetate
Not found in this genome: CysN (COG2895)
